Organism: Mus musculus
Source: Rat Genome Database disease ontology annotations
Evidence codes: ISO sequence orthology

Genes annotated directly (11):
- Smad2 (SMAD family member 2): ISO from CTD PMID:22879914
- Casp3 (caspase 3): ISO from CTD PMID:22879914
- Mki67 (antigen identified by monoclonal antibody Ki 67): ISO from CTD PMID:22879914
- Met (met proto-oncogene, receptor tyrosine kinase): ISO from CTD PMID:22879914
- Krt19 (keratin 19): ISO from CTD PMID:22879914
- Hgf (hepatocyte growth factor): ISO from CTD PMID:22879914
- Commd1 (COMM domain containing 1): ISO from CTD PMID:22879914
- Krt7 (keratin 7): ISO from CTD PMID:22879914
- Stat3 (signal transducer and activator of transcription 3): ISO from CTD PMID:22879914
- Tgfb1 (transforming growth factor, beta 1): ISO from CTD PMID:22879914
- Acta2 (actin alpha 2, smooth muscle, aorta): ISO from CTD PMID:22879914

Disease: Copper-Overload Cirrhosis
Identifier: DOID:9006395
Parent terms: is a Wilson disease
